A KEGG organism pathway
Organism: Bradyrhizobium betae (Prokaryotes > Bacteria > Alphaproteobacteria > Bradyrhizobium)
The steps and any description are KEGG's general ones. This genome's genes are matched to them by orthology.

[Reactions]
- 5-Oxopentanoate <=> Glutarate. 5-Oxopentanoate + NAD+ + H2O <=> Glutarate + NADH + H+ (R02401, EC 1.2.1.20). Catalysed by succinate-semialdehyde dehydrogenase / glutarate-semialdehyde dehydrogenase: F8237_14550.
- Glutaryl-CoA => Crotonoyl-CoA. Glutaryl-CoA + Electron-transferring flavoprotein <=> Crotonoyl-CoA + Reduced electron-transferring flavoprotein + CO2 (R02488, EC 1.3.8.6). Catalysed by glutaryl-CoA dehydrogenase: F8237_06735.
- Crotonoyl-CoA => (S)-3-Hydroxybutanoyl-CoA. (S)-3-Hydroxybutanoyl-CoA <=> Crotonoyl-CoA + H2O (R03026, EC 4.2.1.17). Catalysed by enoyl-CoA hydratase: F8237_04865; 3-hydroxyacyl-CoA dehydrogenase / enoyl-CoA hydratase / 3-hydroxybutyryl-CoA epimerase: F8237_07790, F8237_18785.
- (S)-3-Hydroxybutanoyl-CoA <=> Acetoacetyl-CoA. (S)-3-Hydroxybutanoyl-CoA + NAD+ <=> Acetoacetyl-CoA + NADH + H+ (R01975, EC 1.1.1.35). Catalysed by 3-hydroxyacyl-CoA dehydrogenase / enoyl-CoA hydratase / 3-hydroxybutyryl-CoA epimerase: F8237_07790, F8237_18785.
- Acetoacetyl-CoA => Acetyl-CoA. 2 Acetyl-CoA <=> CoA + Acetoacetyl-CoA (R00238, EC 2.3.1.9). Catalysed by acetyl-CoA C-acetyltransferase: F8237_02110, F8237_05405, F8237_07795, F8237_17190, F8237_18790, F8237_25465, F8237_29645.
- D-Lysine <=> 6-Amino-2-oxohexanoate (R13034). Catalysed by D-lysine oxidase: F8237_00255.
- [Dihydrolipoyllysine-residue succinyltransferase] S-glutaryldihydrolipoyllysine => Glutaryl-CoA. Glutaryl-CoA + Enzyme N6-(dihydrolipoyl)lysine <=> CoA + [Dihydrolipoyllysine-residue succinyltransferase] S-glutaryldihydrolipoyllysine (R02571, EC 2.3.1.61). Catalysed by 2-oxoglutarate dehydrogenase E2 component (dihydrolipoamide succinyltransferase): odhB (F8237_16335).
- Enzyme N6-(dihydrolipoyl)lysine => Enzyme N6-(lipoyl)lysine. Enzyme N6-(dihydrolipoyl)lysine + NAD+ <=> Enzyme N6-(lipoyl)lysine + NADH + H+ (R07618, EC 1.8.1.4). Catalysed by dihydrolipoyl dehydrogenase: F8237_16345, lpdA (F8237_31760).
- L-Lysine <=> (3S)-3,6-Diaminohexanoate (R00461, EC 5.4.3.2). Catalysed by lysine 2,3-aminomutase: F8237_34090.
- D-Lysine <=> 6-Amino-2-oxohexanoate. D-Lysine + 2-Oxo acid <=> 6-Amino-2-oxohexanoate + D-Amino acid (R02851, EC 2.6.1.21). Catalysed by D-alanine transaminase: F8237_10630.
- 4-Trimethylammoniobutanal => 4-Trimethylammoniobutanoate. 4-Trimethylammoniobutanal + NAD+ + H2O <=> 4-Trimethylammoniobutanoate + NADH + H+ (R03283, EC 1.2.1.3). Catalysed by aldehyde dehydrogenase (NAD+): F8237_03385, F8237_05905, F8237_10680, F8237_17795.

This pathway is Lysine degradation - Bradyrhizobium betae.
KEGG pathway bbet00310
Class: Metabolism > Amino acid metabolism
